# RNA processing > RNA splicing > spliceosome-associated non-snRNP MOS4-associated complex (MAC) > recruitment to spliceosome > arginine methyltransferase (PRMT5)

Organism: Arabidopsis thaliana
Source: MapMan bin assignment (Mercator4 X4, Ensembl Plants 39)

Genes assigned to this bin (1):
- SKB1 (SHK1 binding protein 1)

Identifier: 16.4.5.3.1
Parent bin: RNA processing > RNA splicing > spliceosome-associated non-snRNP MOS4-associated complex (MAC) > recruitment to spliceosome
